# Taurine and hypotaurine metabolism - Aquicella lusitana
KEGG pathway alg00430
Organism: Aquicella lusitana (Prokaryotes > Bacteria > other Gammaproteobacteria > Aquicella)
The steps and any description are KEGG's general ones. This genome's genes are matched to them by orthology.
Class: Metabolism > Metabolism of other amino acids

[Reactions]
  L-Glutamate => 2-Oxoglutarate. L-Glutamate + NAD+ + H2O <=> 2-Oxoglutarate + Ammonia + NADH + H+ (R00243, EC 1.4.1.2). Catalysed by glutamate dehydrogenase: gdhB_2 (AQULUS_19500), gdhB_1 (AQULUS_10700).
  Taurine => 5-L-Glutamyl-taurine. (5-L-Glutamyl)-peptide + Taurine <=> Peptide + 5-L-Glutamyl-taurine (R01687, EC 2.3.2.2). Catalysed by gamma-glutamyltranspeptidase / glutathione hydrolase: ggt (AQULUS_02060).
  L-Alanine <=> Pyruvate. L-Alanine + NAD+ + H2O <=> Pyruvate + Ammonia + NADH + H+ (R00396, EC 1.4.1.1). Catalysed by alanine dehydrogenase: ald (AQULUS_12040).
